Organism: Cedecea davisae DSM 4568
Category: Metabolite Pathway / Metabolic
Propagated by homology from SMP0000837

## Summary
The biosynthesis of threonine starts with oxalacetic acid interacting with an L-glutamic acid through an aspartate aminotransferase resulting in a oxoglutaric acid and an L-aspartic acid. The latter compound is then phosphorylated by an ATP driven Aspartate kinase resulting in an a release of an ADP and an L-aspartyl-4-phosphate. L-aspartyl-4-phosphate then interacts with a hydrogen ion through an NADPH driven aspartate semialdehyde dehydrogenase resulting in the release of a phosphate, an NADP and a L-aspartate-semialdehyde. The latter compound interacts with a hydrogen ion through a NADPH driven aspartate kinase / homoserine dehydrogenase resulting in the release of an NADP and a L-homoserine. L-homoserine is phosphorylated through an ATP driven homoserine kinase resulting in the release of an ADP, a hydrogen ion and a O-phosphohomoserine. O-phosphohomoserine then interacts with a water molecule and threonine synthase resulting in the release of a phosphate and an L-threonine.

## Compounds and other labels in the diagram
a [protein]-(L-serine/L-threonine) ; a [protein]-(L-serine/L-threonine) phosphate; Acetyl-CoA; Aminomalonic acid; Calcium; Glycine; L-2-Amino-3-oxobutanoic acid; L-Aspartate-semialdehyde; L-Aspartic acid; L-Aspartyl-4-phosphate; L-Glutamic acid; L-Homoserine; L-Threonine; NADH; NAD  H+; NADP; NADPH; O-Phosphohomoserine; Oxalacetic acid; Oxoglutaric acid; Protein; Pyridoxal 5'-phosphate; Zinc (II) ion

Pathway: Threonine Biosynthesis (SMP0399400, PW410367)